Coenzyme F420 biosynthesis in Cryobacterium frigoriphilum

Class: Cofactor biosynthesis. Proteins placed by automatic annotation (unreviewed entries).

Member: phosphoenolpyruvate guanylyltransferase (EC 2.7.7.105). Genes: cofC (E3T55_14175, A0A4R8ZW50)
  phosphoenolpyruvate + GTP + H(+) = enolpyruvoyl-2-diphospho-5'-guanosine + diphosphate [RHEA:30519]
